Phenylalanine metabolism - Pectobacterium cacticida
KEGG pathway pcac00360
Organism: Pectobacterium cacticida (Prokaryotes > Bacteria > Enterobacteria > Pectobacterium)
Genes are placed on KEGG's reference pathway by orthology. The organism may not use every step.
Class: Metabolism > Amino acid metabolism

[Reactions]
- Phenyllactate <=> Phenylpyruvate. Phenyllactate + NAD+ <=> Phenylpyruvate + NADH + H+ (R01370, EC 1.1.1.237). Catalysed by hydroxycarboxylate dehydrogenase B: OI450_10325.
- Phenylpyruvate <=> L-Phenylalanine. L-Phenylalanine + 2-Oxoglutarate <=> Phenylpyruvate + L-Glutamate (R00694, EC 2.6.1.1, 2.6.1.57, 2.6.1.9). Catalysed by aspartate aminotransferase: OI450_17865, OI450_14075; aspartate aminotransferase: OI450_07795; histidinol-phosphate aminotransferase: hisC (OI450_07600), OI450_09460, hisC (OI450_15065); aromatic-amino-acid transaminase: OI450_16400, OI450_14515.
- D-Phenylalanine <=> Phenylpyruvate. D-Phenylalanine + 2-Oxoglutarate <=> Phenylpyruvate + D-Glutamate (R01582, EC 2.6.1.21). Catalysed by D-alanine transaminase: OI450_06230, OI450_12535.
- 2-Phenylacetamide => Phenylacetic acid. 2-Phenylacetamide + H2O <=> Phenylacetic acid + Ammonia (R02540, EC 3.5.1.4). Catalysed by amidase: OI450_01965.
- L-Phenylalanine => 2-Phenylacetamide. L-Phenylalanine + Oxygen <=> 2-Phenylacetamide + CO2 (R00698, EC 1.11.1.21). Catalysed by catalase-peroxidase: katG (OI450_08470).
- Phenyllactate <=> Phenylpyruvate. Phenyllactate + NADP+ <=> Phenylpyruvate + NADPH + H+ (R01371, EC 1.1.1.237). Catalysed by hydroxycarboxylate dehydrogenase B: OI450_10325.
